Pathway: Mismatch repair - Drosophila miranda
KEGG pathway dmn03430
Organism: Drosophila miranda (Eukaryotes > Animals > Insects > Diptera)
Genes are placed on KEGG's reference pathway by orthology. The organism may not use every step.
Class: Genetic Information Processing > Replication and repair

Genes
* mtSSB (108156136): single-stranded DNA-binding protein, mitochondrial [K03111]
* Pms2 (108158704): mismatch repair endonuclease PMS2 isoform X1 [K10858]
* 117192768: mismatch repair endonuclease PMS2-like [K10858]
* 117193197: mismatch repair endonuclease PMS2-like isoform X1 [K10858]
* Mlh1 (108160008): DNA mismatch repair protein Mlh1 [K08734]
* Msh6 (108151407): probable DNA mismatch repair protein Msh6 [K08737]
* spel1 (108161674): DNA mismatch repair protein spellchecker 1 [K08735]
* 108154712: replication factor C subunit 1 isoform X1 [K10754]
* RfC4 (108152686): replication factor C subunit 2 [K10755]
* 108154846: replication factor C subunit 4 [K10755]
* RfC38 (108161635): replication factor C subunit 3 [K10756]
* RfC3 (108163007): replication factor C subunit 5 [K10756]
* 108160006: proliferating cell nuclear antigen [K04802]
* 108160012: proliferating cell nuclear antigen [K04802]
* PCNA2 (108161341): proliferating cell nuclear antigen [K04802]
* 117193688: proliferating cell nuclear antigen-like [K04802]
* 117193689: proliferating cell nuclear antigen-like [K04802]
* tos (108161728): exonuclease 1 [K10746; EC 3.1.-.-]
* RpA-70 (108155933): replication protein A 70 kDa DNA-binding subunit [K07466]
* RPA2 (108162243): replication protein A 32 kDa subunit [K10739]
* RPA3 (108164531): replication protein A 14 kDa subunit A [K10740]
* PolD1 (108152599): DNA polymerase delta catalytic subunit [K02327; EC 2.7.7.7]
* PolD2 (108151054): DNA polymerase delta small subunit [K02328]
* PolD3 (108163843): nucleolar protein dao-5 [K03504]
